Organism: Aegilops tauschii
Source: MapMan bin assignment (PLAZA 5.0)

Component (1):
AET4Gv20194500

Component TML (1):
AET2Gv20028800

Component TWD40 (2):
AET3Gv20578500, AET7Gv20019400

Component TASH3 (1):
AET4Gv20544400

Component CAP1/ECA4 (1):
AET4Gv20530800

Component EH (3):
AET4Gv20769400 AET7Gv21332100 AET5Gv21145800

MapMan bin: Vesicle trafficking > post-Golgi trafficking > clathrin coated vesicle (CCV) machinery > TPLATE cargo co-adaptor complex
Identifier: 22.3.1.7
Parent bin: Vesicle trafficking > post-Golgi trafficking > clathrin coated vesicle (CCV) machinery
Child terms with annotated genes: Vesicle trafficking > post-Golgi trafficking > clathrin coated vesicle (CCV) machinery > TPLATE cargo co-adaptor complex > component TPLATE (1); Vesicle trafficking > post-Golgi trafficking > clathrin coated vesicle (CCV) machinery > TPLATE cargo co-adaptor complex > component TML (1); Vesicle trafficking > post-Golgi trafficking > clathrin coated vesicle (CCV) machinery > TPLATE cargo co-adaptor complex > component TWD40 (2); Vesicle trafficking > post-Golgi trafficking > clathrin coated vesicle (CCV) machinery > TPLATE cargo co-adaptor complex > component TASH3 (1); Vesicle trafficking > post-Golgi trafficking > clathrin coated vesicle (CCV) machinery > TPLATE cargo co-adaptor complex > component CAP1/ECA4 (1); Vesicle trafficking > post-Golgi trafficking > clathrin coated vesicle (CCV) machinery > TPLATE cargo co-adaptor complex > component EH (3)
